Organism: Novosphingobium malaysiense. Proteins placed by automatic annotation (unreviewed entries).

Sub-pathway: heme O from protoheme
Step 1 of 1: heme o synthase (EC 2.5.1.141). Genes: ctaB (LK12_19815, A0A0B1ZGT0)
  heme b + (2E,6E)-farnesyl diphosphate + H2O = Fe(II)-heme o + diphosphate [RHEA:28070]

Pathway: heme O biosynthesis (porphyrin-containing compound metabolism) in Novosphingobium malaysiense.
